Glycolysis/gluconeogenesis in Ruminococcus bromii ERR1022486
Subsystem of AGORA2 Ruminococcus bromii ERR1022486, a genome-scale metabolic model of Ruminococcus bromii ERR1022486, version 2.01. It holds 23 reactions and 20 genes.

reaction | equation | compartment | EC | gene rule | PMID
ACS: Acetyl Coenzyme A Synthetase | Acetate + ATP + CoA → Acetyl-CoA + AMP + Diphosphate | cytosol | 6.2.1.1 | - | -
ALCD2x: alcohol dehydrogenase (ethanol) | Ethanol + NAD+ ⇌ Acetaldehyde + H+ + NADH | cytosol | 1.1.1.1, 1.1.1.71 | ERR1022486.contigs.RAST.CDS.349 | -
ENO: Enolase | D-Glycerate 2-phosphate ⇌ H2O + Phosphoenolpyruvate | cytosol | 4.2.1.11 | ERR1022486.contigs.RAST.CDS.1403 | -
PYK: Pyruvate Kinase | ADP + H+ + Phosphoenolpyruvate → ATP + Pyruvate | cytosol | 2.7.1.40 | ERR1022486.contigs.RAST.CDS.718 | -
LDH_L: L-Lactate Dehydrogenase | L-lactate + NAD+ ⇌ H+ + NADH + Pyruvate | cytosol | 1.1.1.27 | ERR1022486.contigs.RAST.CDS.1022 | -
PPDK: Pyruvate,phosphate dikinase. | ATP + phosphate + Pyruvate → AMP + H+ + Phosphoenolpyruvate + Diphosphate | cytosol | 2.7.9.1 | ERR1022486.contigs.RAST.CDS.368 | -
FRUK: fructose-1-phosphate kinase | ATP + D-Fructose 1-phosphate → ADP + D-Fructose 1,6-bisphosphate + H+ | cytosol | 2.7.1.56 | unknown gene and ERR1022486.contigs.RAST.CDS.577 | -
FBA: Fructose-Bisphosphate Aldolase | D-Fructose 1,6-bisphosphate ⇌ Dihydroxyacetone phosphate + Glyceraldehyde 3-phosphate | cytosol | 4.1.2.13 | ERR1022486.contigs.RAST.CDS.1066 | -
TPI: Triose-Phosphate Isomerase | Dihydroxyacetone phosphate ⇌ Glyceraldehyde 3-phosphate | cytosol | 5.3.1.1 | ERR1022486.contigs.RAST.CDS.223 | -
GAPD: Glyceraldehyde-3-Phosphate Dehydrogenase | Glyceraldehyde 3-phosphate + NAD+ + phosphate ⇌ 3-Phospho-D-glyceroyl phosphate + H+ + NADH | cytosol | 1.2.1.12, 1.2.1.59 | ERR1022486.contigs.RAST.CDS.1805 | -
PGK: Phosphoglycerate Kinase | 3-Phospho-D-glycerate + ATP ⇌ 3-Phospho-D-glyceroyl phosphate + ADP | cytosol | 2.7.2.3 | ERR1022486.contigs.RAST.CDS.224 | -
FBP: Fructose-Bisphosphatase | D-Fructose 1,6-bisphosphate + H2O → D-Fructose 6-phosphate + phosphate | cytosol | 3.1.3.11 | ERR1022486.contigs.RAST.CDS.102 | -
G6PI3: beta-D-Glucose 6-phosphate ketol-isomerase | beta-D-glucose 6-phosphate ⇌ D-Fructose 6-phosphate | cytosol | 5.3.1.9 | ERR1022486.contigs.RAST.CDS.116 | -
PFK: Phosphofructokinase | ATP + D-Fructose 6-phosphate → ADP + D-Fructose 1,6-bisphosphate + H+ | cytosol | 2.7.1.11 | ERR1022486.contigs.RAST.CDS.1550 or ERR1022486.contigs.RAST.CDS.2236 | -
PGI: Glucose-6-Phosphate Isomerase | D-Glucose 6-phosphate ⇌ D-Fructose 6-phosphate | cytosol | 5.3.1.9 | ERR1022486.contigs.RAST.CDS.116 | -
GALM1r: aldose 1-epimerase (glucose), reversible | beta D-glucose ⇌ D-glucose | cytosol | 5.1.3.3 | ERR1022486.contigs.RAST.CDS.507 | -
HEX1: Hexokinase (D-Glucose:ATP) | ATP + D-glucose → ADP + D-Glucose 6-phosphate + H+ | cytosol | 2.7.1.1, 2.7.1.2 | ERR1022486.contigs.RAST.CDS.1206 | -
G6PI: alpha-D-Glucose 6-phosphate ketol-isomerase | D-Glucose 6-phosphate ⇌ beta-D-glucose 6-phosphate | cytosol | 5.3.1.9 | ERR1022486.contigs.RAST.CDS.116 | -
PGMT: Phosphoglucomutase | D-Glucose 1-phosphate ⇌ D-Glucose 6-phosphate | cytosol | 5.4.2.2, 5.4.2.5, 5.4.2.8 | - | -
GLGC: glucose-1-phosphate adenylyltransferase | ATP + D-Glucose 1-phosphate + H+ → ADP alpha-D-glucoside(2-) + Diphosphate | cytosol | 2.7.7.27 | ERR1022486.contigs.RAST.CDS.1808 and ERR1022486.contigs.RAST.CDS.1807 | -
HEXb: ATPD-glucose 6-phosphotransferase | ATP + beta D-glucose → ADP + beta-D-glucose 6-phosphate + H+ | cytosol | 2.7.1.1 | ERR1022486.contigs.RAST.CDS.1206 | -
PFK_2: Phosphofructokinase | ATP + D-Tagatose 6-phosphate → ADP + H+ + D-Tagatose 1,6-biphosphate | cytosol | 2.7.1.11 | (unknown gene and ERR1022486.contigs.RAST.CDS.577) or (ERR1022486.contigs.RAST.CDS.1550 or ERR1022486.contigs.RAST.CDS.2236) | -
PGM: Phosphoglycerate Mutase | D-Glycerate 2-phosphate ⇌ 3-Phospho-D-glycerate | cytosol | 5.4.2.1, 5.4.2.11, 5.4.2.12 | ERR1022486.contigs.RAST.CDS.140 or ERR1022486.contigs.RAST.CDS.222 | -